Glycolate biosynthesis in Bradyrhizobium diazoefficiens USDA 110

Class: Organic acid metabolism. Proteins placed by automatic annotation (unreviewed entries).

Sub-pathway: glycolate from 2-phosphoglycolate
Step 1 of 1: phosphoglycolate phosphatase (EC 3.1.3.18). Genes: gph (Q89NT0)
  2-phosphoglycolate + H2O = glycolate + phosphate [RHEA:14369]
